Mismatch repair - Saccharomyces eubayanus
KEGG pathway seub03430
Organism: Saccharomyces eubayanus (Eukaryotes > Fungi > Ascomycetes > Saccharomycetes)
Genes are placed on KEGG's reference pathway by orthology. The organism may not use every step.
Class: Genetic Information Processing > Replication and repair

[Genes]
  DI49_2928: SRS2-like protein [K03657; EC 5.6.2.4]
  DI49_4649: PMS1-like protein [K10858]
  DI49_4251: MLH1-like protein [K08734]
  DI49_0292: MSH6-like protein [K08737]
  DI49_2315: MSH2-like protein [K08735]
  DI49_0834: MSH3-like protein [K08736]
  DI49_5301: MLH3-like protein [K08739]
  DI49_5045: RFC1-like protein [K10754]
  DI49_2311: RFC4-like protein [K10755]
  DI49_3081: RFC2-like protein [K10755]
  DI49_4457: RFC3-like protein [K10756]
  DI49_1122: RFC5-like protein [K10756]
  DI49_1123: POL30-like protein [K04802]
  DI49_4878: EXO1-like protein [K10746; EC 3.1.-.-]
  DI49_0062: RFA1-like protein [K07466]
  DI49_4438: RFA2-like protein [K10739]
  DI49_0968: POL3-like protein [K02327; EC 2.7.7.7]
  DI49_3022: POL31-like protein [K02328]
  DI49_3049: POL32-like protein [K03504]
  DI49_0914: CDC9-like protein [K10747; EC 6.5.1.1, 6.5.1.6, 6.5.1.7]
